anthocyanidin modification (Arabidopsis)

Organism: Rosa chinensis
Source: RchinensisCyc enzyme list, placed on PMN pathways by enzyme name (computationally predicted pathway/genome database)

Identifier: PWY-7450
Synonyms: Arabidopsis anthocyanin A11 biosynthesis
Pathway class: Anthocyanin Biosynthesis
Linked pathways: cyanidin -> anthocyanin biosynthesis
Evidence in the reference record: experimental
References: PMID 20035037, 11830144, 15807784, 21899608, 17425720, 17292360, 17600138, 23298714

Summary (from the reference record of this pathway):
The phenylpropanoid biosynthesis (see phenylpropanoid biosynthesis, initial reactions, phenylpropanoid biosynthesis) generates a multitude of compounds involved in structural integrity, plant defense and interactions with the biotic and abiotic environment [PMID 20035037]. It is also the gateway to a number of phenylpropanoid derivatives, for instance flavonoids which fulfill important roles in the reproduction and survival of plants. The model plant Arabidopsis thaliana represents the most thoroughly researched plant in terms of elucidating the biosynthetic routes, enzymes, encoding genes and regulatory aspects of the diverse compound classes originating from the basic phenylpropanoids. Descendants of this compounds, e.g. simple anthocyanins are often further modified by sequential hydroxylation, methylation, glucosylation and acylation which often results in complex anthocyanin structures such as the main anthocyanin found in Arabidopsis, i.e. -O-(2 [PMID 11830144]. Such modifications are discussed as metabolic events which may alter light-absorption properties, stabilize pigments, effect water solubility, lower enzymatic degradation and enhance their bioavailability in diet. The pathway depicted above describes the biosynthetic route of this compound also referred to as A11 according to the classification of [PMID 15807784]. Although the various steps leading to A11 have been enzymatically characterized and the reaction sequence is supported by experimental data certain modifications may still occur in a different order, for instance the xylosylation [PMID 21899608] or early acylation [PMID 17425720] of cyanidin-3-O-β-D-glucoside which is illustrated by the fork in the pathway which eventually merges into the formation of -O-xylosyl) 6. Nevertheless, in general the biosynthetic route to A11 is thought to proceed in a defined order rather than in a network of reactions [PMID 17425720]. Oftentimes enzymes catalyzing modification steps in secondary metabolism are characterized by broad substrate specificity and may not be identifiable through sequence homology which requires variegated approaches including transcriptomics and metabolomics analyses [PMID 17425720, 15807784, 17292360, 15908604]. The xylosylation at C-2" and the coumaryolation at C-6" appear to be the first modifications of cyanidin-3-O-β-D-glucoside because cyanidin 3,5-di-O-β-D-glucoside is not a suitable acceptor for the corresponding cyanidin 2"-xylosyltransferase [PMID 21899608] and cyanidin 6"-coumaroyltransferase [PMID 17425720]. Following the 5-O-glucosylation of -O-xylosyl) 6 [PMID 15807784] malonysation of the 5-Oglucose moiety is next because the cyanidin 5-O-glucoside 6"-O-malonyltransferase (5MaT) does not accept more advanced modified cyanide where the coumaroyl group has been further glucosylated [PMID 17292360]. In vivo experiments with Arabidopsis mutants with a knocked out serine carboxypeptidase-like (SCPL) enzyme that catalyzes sinapoylation indicate that this is the second to last step in the A11 formation [PMID 17600138] which biosynthesis is finalized by an acylglucose dependent anthocyanin glucosyltransferase [PMID 23298714].

Reactions in order:
1. cyanidin + UDP-α-D-glucose => cyanidin-3-O-β-D-glucoside + UDP + H+ (EC 2.4.1.115; RXN1F-775)
   no enzyme is linked to this step in the database
2. cyanidin-3-O-β-D-glucoside + UDP-α-D-xylose => cyanidin 3-O-β-D-sambubioside + UDP + H+ (EC 2.4.2.51; RXN-15326)
   enzyme: cyanidin 3-O-glucoside 2''-O-xylosyltransferase, encoded by RcHm_v2.0_Chr5g0032301
3. cyanidin 3-O-β-D-sambubioside + (E)-4-coumaroyl-CoA + H+ => cyanidin 3-O-β-D-(p-coumaroyl)-sambubioside + coenzyme A (EC 2.3.1; RXN-15329)
   enzyme: cyanidin 3-O-sambubioside 6''-O-p-coumaroyltransferase, encoded by RcHm_v2.0_Chr1g0358611
4. cyanidin-3-O-β-D-glucoside + (E)-4-coumaroyl-CoA => cyanidin 3-O-β-D-p-coumaroylglucoside + coenzyme A (EC 2.3.1; RXN-15327)
   enzyme: cyanidin 3-O-glucoside 6''-O-p-coumaroyltransferase, encoded by RcHm_v2.0_Chr1g0358611
   follows step 1
5. cyanidin 3-O-β-D-p-coumaroylglucoside + UDP-α-D-xylose => cyanidin 3-O-β-D-(p-coumaroyl)-sambubioside + UDP (EC 2.4.2; RXN-15328)
   enzyme: cyanidin 3-O-p-coumaroylglucoside 2-O\"-xylosyltransferase, encoded by RcHm_v2.0_Chr5g0032301
6. cyanidin 3-O-β-D-(p-coumaroyl)-sambubioside + UDP-α-D-glucose => cyanidin 3-O-[2"-O-(xylosyl)-6"-O-(p-coumaroyl) glucoside] 5-O-glucoside + UDP (EC 2.4.1; RXN-15330)
   no enzyme is linked to this step in the database
   follows step 3
7. cyanidin 3-O-[2"-O-(xylosyl)-6"-O-(p-coumaroyl) glucoside] 5-O-glucoside + malonyl-CoA + H+ => cyanidin 3-O-[2"-O-(xylosyl)-6"-O-(p-coumaroyl) glucoside] 5-O-malonylglucoside + coenzyme A (EC 2.3.1; RXN-15331)
   no enzyme is linked to this step in the database
8. cyanidin 3-O-[2"-O-(xylosyl)-6"-O-(p-coumaroyl) glucoside] 5-O-malonylglucoside + 1-O-sinapoyl-β-D-glucose => cyanidin 3-O-[2"-O-(2"'-O-(sinapoyl) xylosyl) 6"-O-(p-coumaroyl) glucoside] 5-O-[6""-O-(malonyl) glucoside + D-glucopyranose (EC 2.3.1; RXN-15332)
   enzyme: cyanidin 3-O-[2\"-O-(2\"'-O-(sinapoyl) xylosyl) 6\"-O-(p-coumaroyl) glucoside] 5-O-[6\"\"-O-(malonyl) glucoside] sinapoyltransferase, encoded by RcHm_v2.0_Chr5g0035721
9. cyanidin 3-O-[2"-O-(2"'-O-(sinapoyl) xylosyl) 6"-O-(p-coumaroyl) glucoside] 5-O-[6""-O-(malonyl) glucoside + 1-O-sinapoyl-β-D-glucose => cyanidin 3-O-[2"-O-(2"'-O-(sinapoyl) xylosyl) 6"-O-(p-O-(glucosyl)-p-coumaroyl) glucoside] 5-O-[6""-O-(malonyl) glucoside + sinapate + H+ (EC 2.4.1; RXN-15333)
   no enzyme is linked to this step in the database

Genes (3): RcHm_v2.0_Chr5g0032301, RcHm_v2.0_Chr1g0358611, RcHm_v2.0_Chr5g0035721
